# Toll-like receptor signaling pathway - Falco rusticolus (gyrfalcon)
KEGG pathway frs04620
Organism: Falco rusticolus (gyrfalcon) (Eukaryotes > Animals > Birds > Falconiformes)
Projected from a reference pathway through KEGG orthologs, so not all of it need apply to this organism.
Only part of this genome's gene assignments is listed here.
Class: Organismal Systems > Immune system

Interactions and regulation (reference wiring, genes placed by orthology)
* Key: -> activation, -| inhibition, => induced expression, =| repressed expression, --- binding, -+- dissociation, ..> indirect effect, -/- lost interaction, ... state change.
* 119149683 [TLR1] --- TLR2/119159118 [TLR2]
* TLR2/119159118 [TLR2] -> the complex of MYD88 + TOLLIP + TIRAP
* PIK3CD group (PIK3CD, PIK3CB, PIK3CA, PIK3R1, PIK3R2, 119155490 [PIK3R1_2_3]) -> AKT2/AKT3/AKT1 (indirect effect)
* AKT2/AKT3/AKT1 -> NFKB1 (indirect effect)
* NFKB1 => 119140333 [IL1B]; IL6; IL12B; 119153502 [CCL5]
* MYD88 -> FADD; IRAK4
* IRAK4 -> TRAF6
* TRAF6 -> MAP3K7; IRF5
* MAP3K7 -> IKBKB; MAP2K3/MAP2K6; MAP2K4 (phosphorylation)
* IKBKB phosphorylates NFKBIA
* NFKBIA -| NFKB1
* MAP2K4 phosphorylates MAPK10/MAPK9/MAPK8
* MAPK10/MAPK9/MAPK8 phosphorylates FOS/JUN
* FOS/JUN => 119140333 [IL1B]; IL6; IL12B; 119153502 [CCL5]
* MAP2K3/MAP2K6 phosphorylates MAPK12/MAPK13/MAPK14
* MAPK12/MAPK13/MAPK14 -> FOS/JUN
* IRF5 => 119140333 [IL1B]; IL6; IL12B; 119153502 [CCL5]; 119141783 [IFNA]
* the complex of MYD88 + TIRAP -> TRAF6
* TAB1 --- TAB2; MAP3K7
* the complex of IKBKB + CHUK -> NFKB1
* TRAF6 -> MAP3K7
* MAP2K1/MAP2K2 phosphorylates MAPK1
* MAPK1 -> FOS/JUN
* TLR7 --- MYD88
* TRAF3 -> TBK1
* IRAK4 --- TRAF6
* JAK1 -> STAT1

Genes
* PIK3CD (119145613): phosphatidylinositol-4,5-bisphosphate 3-kinase catalytic subunit alpha/beta/delta [K00922; EC 2.7.1.153]
* PIK3CB (119156523): phosphatidylinositol-4,5-bisphosphate 3-kinase catalytic subunit alpha/beta/delta [K00922; EC 2.7.1.153]
* PIK3CA (119157009): phosphatidylinositol-4,5-bisphosphate 3-kinase catalytic subunit alpha/beta/delta [K00922; EC 2.7.1.153]
* CTSK (119159276): cathepsin K [K01371; EC 3.4.22.38]
* FADD (119154651): FAS-associated death domain protein [K02373]
* NFKB1 (119144619): nuclear factor NF-kappa-B p105 subunit [K02580]
* PIK3R1 (119141091): phosphoinositide-3-kinase regulatory subunit alpha/beta/delta [K02649]
* PIK3R2 (119146739): phosphoinositide-3-kinase regulatory subunit alpha/beta/delta [K02649]
* 119155490: phosphoinositide-3-kinase regulatory subunit alpha/beta/delta [K02649]
* CD40 (119155044): tumor necrosis factor receptor superfamily member 5 [K03160]
* TRAF3 (119151110): TNF receptor-associated factor 3 [K03174]
* TRAF6 (119151008): TNF receptor-associated factor 6 [K03175; EC 2.3.2.27]
* MAP2K1 (119151378): mitogen-activated protein kinase kinase 1 [K04368; EC 2.7.12.2]
* MAP2K2 (119146249): mitogen-activated protein kinase kinase 2 [K04369; EC 2.7.12.2]
* MAPK1 (119142490): mitogen-activated protein kinase 1/3 [K04371; EC 2.7.11.24]
* FOS (119151579): proto-oncogene protein c-fos [K04379]
* TAB1 (119148529): TAK1-binding protein 1 [K04403]
* TAB2 (119149732): TAK1-binding protein 2 [K04404]
* MAP3K7 (119149608): mitogen-activated protein kinase kinase kinase 7 [K04427; EC 2.7.11.25]
* MAP2K4 (119157859): mitogen-activated protein kinase kinase 4 [K04430; EC 2.7.12.2]
* MAP2K3 (119147144): mitogen-activated protein kinase kinase 3 [K04432; EC 2.7.12.2]
* MAP2K6 (119155735): mitogen-activated protein kinase kinase 6 [K04433; EC 2.7.12.2]
* MAPK10 (119151525): mitogen-activated protein kinase 8/9/10 (c-Jun N-terminal kinase) [K04440; EC 2.7.11.24]
* MAPK9 (119152104): mitogen-activated protein kinase 8/9/10 (c-Jun N-terminal kinase) [K04440; EC 2.7.11.24]
* MAPK8 (119153817): mitogen-activated protein kinase 8/9/10 (c-Jun N-terminal kinase) [K04440; EC 2.7.11.24]
* MAPK12 (119149140): p38 MAP kinase [K04441; EC 2.7.11.24]
* MAPK13 (119158499): p38 MAP kinase [K04441; EC 2.7.11.24]
* MAPK14 (119158500): p38 MAP kinase [K04441; EC 2.7.11.24]
* JUN (119155866): transcription factor AP-1 [K04448]
* AKT2 (119140495): RAC serine/threonine-protein kinase [K04456; EC 2.7.11.1]
* AKT3 (119150457): RAC serine/threonine-protein kinase [K04456; EC 2.7.11.1]
* AKT1 (119150633): RAC serine/threonine-protein kinase [K04456; EC 2.7.11.1]
* CHUK (119153884): inhibitor of nuclear factor kappa-B kinase subunit alpha [K04467; EC 2.7.11.10]
* 119140333: interleukin 1 beta [K04519]
* MYD88 (119145789): myeloid differentiation primary response protein MyD88 [K04729]
* IRAK4 (119148209): interleukin-1 receptor-associated kinase 4 [K04733; EC 2.7.11.1]
* NFKBIA (119151613): NF-kappa-B inhibitor alpha [K04734]
* 119149683: toll-like receptor 1 [K05398]
* TLR3 (119151201): toll-like receptor 3 [K05401]
* TOLLIP (119154485): toll-interacting protein [K05402]
* TIRAP (119158184): toll-interleukin 1 receptor (TIR) domain-containing adaptor protein [K05403]
* TLR7 (119143302): toll-like receptor 7 [K05404]
* IL6 (119146353): interleukin 6 [K05405]
* TBK1 (119149475): TANK-binding kinase 1 [K05410; EC 2.7.11.10]
* 119141783: interferon alpha [K05414]
* IL12B (119151920): interleukin 12B [K05425]
* SPP1 (119151721): secreted phosphoprotein 1 [K06250]
* IKBKB (119140315): inhibitor of nuclear factor kappa-B kinase subunit beta [K07209; EC 2.7.11.10]
* IRF5 (119148515): interferon regulatory factor 5 [K09446]
* TLR2 (119143738): toll-like receptor 2 [K10159]
* 119159118: toll-like receptor 2 [K10159]
* JAK1 (119155512): Janus kinase 1 [K11217; EC 2.7.10.2]
* STAT1 (119152596): signal transducer and activator of transcription 1 [K11220]
* 119153502: C-C motif chemokine 5 [K12499]
